MapMan bin: Redox homeostasis > tocopherol biosynthesis > tocopherol cyclase (VTE1/TC)
Species: Calamus simplicifolius
Database: MapMan bin assignment (PLAZA 5.0)
Identifier: 10.6.5
Parent bin: Redox homeostasis > tocopherol biosynthesis

Genes assigned to this bin (1):
- CALSI_Maker00049061
